Organism: Homo sapiens

Predicted complexes listed under this subunit:
- P2RY10, [this subunit] [hu.MAP3]
- [this subunit], PIGX, ORAI1 [hu.MAP3]
- P2RY10, [this subunit], ABHD17C [hu.MAP3]
- [this subunit], PIGX, GCDH, ORAI1 [hu.MAP3]
- P2RY10, [this subunit], ITPK1, TTC38 [hu.MAP3]

Subunit: HSD17B7